# Phenylalanine, tyrosine and tryptophan biosynthesis - Salinicoccus bachuensis
KEGG pathway sbah00400
Organism: Salinicoccus bachuensis (Prokaryotes > Bacteria > Bacilli > Salinicoccus)
Derived from the reference map by orthology, which does not show that the pathway is active here.
Only part of this genome's gene assignments is listed here.
Class: Metabolism > Amino acid metabolism

[Shikimate pathway, phosphoenolpyruvate + erythrose-4P => chorismate (module M00022, complete in this genome)]
1) Phosphoenolpyruvate + D-Erythrose 4-phosphate => 2-Dehydro-3-deoxy-D-arabino-heptonate 7-phosphate. Phosphoenolpyruvate + D-Erythrose 4-phosphate + H2O <=> 2-Dehydro-3-deoxy-D-arabino-heptonate 7-phosphate + Orthophosphate (R01826, EC 2.5.1.54). Catalysed by 3-deoxy-7-phosphoheptulonate synthase: aroF (RQP18_00630).
2) 2-Dehydro-3-deoxy-D-arabino-heptonate 7-phosphate => 3-Dehydroquinate. 2-Dehydro-3-deoxy-D-arabino-heptonate 7-phosphate <=> 3-Dehydroquinate + Orthophosphate (R03083, EC 4.2.3.4). Catalysed by 3-dehydroquinate synthase: aroB (RQP18_06980).
3) 3-Dehydroquinate <=> 3-Dehydroshikimate. 3-Dehydroquinate <=> 3-Dehydroshikimate + H2O (R03084, EC 4.2.1.10). Catalysed by 3-dehydroquinate dehydratase I: aroD (RQP18_02370).
4) 3-Dehydroshikimate <=> Shikimate. Shikimate + NADP+ <=> 3-Dehydroshikimate + NADPH + H+ (R02413, EC 1.1.1.25). Catalysed by shikimate dehydrogenase: aroE (RQP18_05955).
5) Shikimate => Shikimate 3-phosphate. Reaction R02412.
6) Shikimate 3-phosphate <=> 5-O-(1-Carboxyvinyl)-3-phosphoshikimate. Phosphoenolpyruvate + Shikimate 3-phosphate <=> Orthophosphate + 5-O-(1-Carboxyvinyl)-3-phosphoshikimate (R03460, EC 2.5.1.19). Catalysed by 3-phosphoshikimate 1-carboxyvinyltransferase: aroA (RQP18_06985).
7) 5-O-(1-Carboxyvinyl)-3-phosphoshikimate => Chorismate. 5-O-(1-Carboxyvinyl)-3-phosphoshikimate <=> Chorismate + Orthophosphate (R01714, EC 4.2.3.5). Catalysed by chorismate synthase: aroC (RQP18_06975).

[Further reactions]
* Chorismate => Anthranilate. Chorismate + Ammonia <=> Anthranilate + Pyruvate + H2O (R00985, EC 4.1.3.27). Catalysed by anthranilate synthase component I: trpE (RQP18_08600).
* Chorismate => Anthranilate. Chorismate + L-Glutamine <=> Anthranilate + Pyruvate + L-Glutamate (R00986, EC 4.1.3.27). Catalysed by anthranilate synthase component I: trpE.
* 1-(2-Carboxyphenylamino)-1-deoxy-D-ribulose 5-phosphate <=> Indoleglycerol phosphate. 1-(2-Carboxyphenylamino)-1-deoxy-D-ribulose 5-phosphate <=> Indoleglycerol phosphate + CO2 + H2O (R03508, EC 4.1.1.48). Catalysed by indole-3-glycerol phosphate synthase: trpC (RQP18_02710).
* Indoleglycerol phosphate <=> L-Tryptophan. L-Serine + Indoleglycerol phosphate <=> L-Tryptophan + D-Glyceraldehyde 3-phosphate + H2O (R02722, EC 4.2.1.20). Catalysed by tryptophan synthase alpha chain: trpA (RQP18_02725).
* Indoleglycerol phosphate <=> Indole. Indoleglycerol phosphate <=> Indole + D-Glyceraldehyde 3-phosphate (R02340, EC 4.2.1.20). Catalysed by tryptophan synthase alpha chain: trpA.
* Indole => L-Tryptophan. L-Serine + Indole <=> L-Tryptophan + H2O (R00674, EC 4.2.1.20). Catalysed by tryptophan synthase alpha chain: trpA.
* L-Phenylalanine <=> Phenylpyruvate. L-Phenylalanine + H2O + NAD+ <=> Phenylpyruvate + Ammonia + NADH + H+ (R00688, EC 1.4.1.20). Catalysed by phenylalanine dehydrogenase: RQP18_12135.
* 3-(4-Hydroxyphenyl)pyruvate <=> L-Tyrosine. L-Tyrosine + H2O + NAD+ <=> 3-(4-Hydroxyphenyl)pyruvate + Ammonia + NADH + H+ (R09830, EC 1.4.1.20). Catalysed by phenylalanine dehydrogenase: RQP18_12135.

[Modules complete in this genome]
* Shikimate pathway, phosphoenolpyruvate + erythrose-4P => chorismate (M00022)
